2213046.3 (emmamglass/ProbioticsAndWomensHealth): Metabolism of xenobiotics by cytochrome P450
Organism: Robertkochia solimangrovi
20 reactions and 5 genes.
The model file names no subsystems; reactions are grouped by the subsystem or pathway that their identifiers have in BiGG, VMH, KEGG or MetaCyc, so a group may be only a fragment of its pathway.
Gene identifiers with a prefix, such as hsi:BOX17_13615, appear to be sequence matches in KEGG and can belong to other species.

reaction | equation | compartment | EC | gene rule | PMID
glutathione-S-transferase | 2,3-Epoxyaflatoxin B1 + GSH ⇌ Aflatoxin B1exo-8,9-epoxide-GSH | cytosol | 2.5.1.18 | hsi:BOX17_13615 or mrm:A7982_02346 | -
1,1-Dichloroethylene-Epoxide:Glutathione S-(Chloroepoxyethyl)Transferase [2-(S-Glutathionyl)Acetyl-Chloride-Forming] | 2,2-Dichlorooxirane + GSH ⇌ 2-(S-Glutathionyl)acetyl chloride + Cl- + H+ | cytosol | 2.5.1.18 | hsi:BOX17_13615 or mrm:A7982_02346 | -
Trichloroethene:Glutathione S-(1,2-Dichlorovinyl)Transferase | TCE + GSH ⇌ DCVG + H+ + Cl- | cytosol | 2.5.1.18 | hsi:BOX17_13615 or mrm:A7982_02346 | -
2-(S-Glutathionyl)Acetyl-Chloride:Glutathione 2-(S-Glutathionyl)Acetyltransferase | GSH + 2-(S-Glutathionyl)acetyl chloride ⇌ 2-(S-Glutathionyl)acetyl glutathione + H+ + Cl- | cytosol | 2.5.1.18 | hsi:BOX17_13615 or mrm:A7982_02346 | -
Chloroacetyl-Chloride:Glutathione S-Chloroacetyltransferase | Chloroacetyl chloride + GSH ⇌ S-(2-Chloroacetyl)glutathione + H+ + Cl- | cytosol | 2.5.1.18 | hsi:BOX17_13615 or mrm:A7982_02346 | -
1-Nitro-5-Hydroxy-6-Glutathionyl-5,6-Dihydronaphthalene Glutathione-Lyase (Epoxide-Forming) | 1-Nitronaphthalene-5,6-oxide + GSH ⇌ 1-Nitro-5-hydroxy-6-glutathionyl-5,6-dihydronaphthalene | cytosol | 2.5.1.18 | hsi:BOX17_13615 or mrm:A7982_02346 | -
1-Nitro-7-Hydroxy-8-Glutathionyl-7,8-Dihydronaphthalene Glutathione-Lyase (Epoxide-Forming) | 1-Nitronaphthalene-7,8-oxide + GSH ⇌ 1-Nitro-7-hydroxy-8-glutathionyl-7,8-dihydronaphthalene | cytosol | 2.5.1.18 | hsi:BOX17_13615 or mrm:A7982_02346 | -
2,3-Dihydro-2-S-Glutathionyl-3-Hydroxy Bromobenzene Glutathione-Lyase (Epoxide-Forming) | Bromobenzene-2,3-oxide + GSH ⇌ 2,3-Dihydro-2-S-glutathionyl-3-hydroxy bromobenzene | cytosol | 2.5.1.18 | hsi:BOX17_13615 or mrm:A7982_02346 | -
7,8-dihydro-7-hydroxy-8-S-glutathionyl-benzo[a]pyrene hydrolase | Benzo[a]pyrene-cis-7,8-dihydrodiol + GSH ⇌ 7,8-Dihydro-7-hydroxy-8-S-glutathionyl-benzo[a]pyrene + H2O | cytosol | 2.5.1.18 | hsi:BOX17_13615 or mrm:A7982_02346 | -
(1S)-Hydroxy-(2S)-Glutathionyl-1,2-Dihydronaphthalene Glutathione-Lyase (Epoxide-Forming) | (1S,2R)-Naphthalene epoxide + GSH ⇌ (1S)-Hydroxy-(2S)-glutathionyl-1,2-dihydronaphthalene | cytosol | 2.5.1.18 | hsi:BOX17_13615 or mrm:A7982_02346 | -
S-(2,2-Dichloro-1-Hydroxy)Ethyl-Glutathione 2,2-Dichloroacetaldehyde-Lyase (Glutathione-Forming) | 2,2-Dichloroacetaldehyde + GSH ⇌ S-(2,2-Dichloro-1-hydroxy)ethyl glutathione | cytosol | 2.5.1.18 | hsi:BOX17_13615 or mrm:A7982_02346 | -
4,5-Dihydro-4-Hydroxy-5-S-Glutathionyl-Benzo[A]Pyrene Glutathione-Lyase (Epoxide-Forming) | Benzo[a]pyrene-4,5-oxide + GSH ⇌ 4,5-Dihydro-4-hydroxy-5-S-glutathionyl-benzo[a]pyrene | cytosol | 2.5.1.18 | hsi:BOX17_13615 or mrm:A7982_02346 | -
2-Bromoacetaldehyde:Glutathione S-(Formylmethyl)Transferase | 2-Bromoacetaldehyde + GSH ⇌ HBr + S-(Formylmethyl)glutathione + H+ | cytosol | 2.5.1.18 | hsi:BOX17_13615 or mrm:A7982_02346 | -
1,2-Dibromoethane:Glutathione Ethylenetransferase | 1,2-Dibromoethane + GSH ⇌ Glutathione episulfonium ion + H+ + 2 HBr | cytosol | 2.5.1.18 | hsi:BOX17_13615 or mrm:A7982_02346 | -
(1R)-Glutathionyl-(2R)-Hydroxy-1,2-Dihydronaphthalene Glutathione-Lyase (Epoxide-Forming) | GSH + (1S,2R)-Naphthalene epoxide ⇌ (1R)-Glutathionyl-(2R)-hydroxy-1,2-dihydronaphthalene | cytosol | 2.5.1.18 | hsi:BOX17_13615 or mrm:A7982_02346 | -
3,4-Dihydro-3-Hydroxy-4-S-Glutathionyl Bromobenzene Glutathione-Lyase (Epoxide-Forming) | Bromobenzene-3,4-oxide + GSH ⇌ 3,4-Dihydro-3-hydroxy-4-S-glutathionyl bromobenzene | cytosol | 2.5.1.18 | hsi:BOX17_13615 or mrm:A7982_02346 | -
1-Nitro-5-Glutathionyl-6-Hydroxy-5,6-Dihydronaphthalene Glutathione-Lyase (Epoxide-Forming) | GSH + 1-Nitronaphthalene-5,6-oxide ⇌ 1-Nitro-5-glutathionyl-6-hydroxy-5,6-dihydronaphthalene | cytosol | 2.5.1.18 | hsi:BOX17_13615 or mrm:A7982_02346 | -
(1R)-Hydroxy-(2R)-Glutathionyl-1,2-Dihydronaphthalene Glutathione-Lyase (Epoxide-Forming) | (1R,2S)-Naphthalene epoxide + GSH ⇌ (1R)-Hydroxy-(2R)-glutathionyl-1,2-dihydronaphthalene | cytosol | 2.5.1.18 | hsi:BOX17_13615 or mrm:A7982_02346 | -
1-Nitro-7-Glutathionyl-8-Hydroxy-7,8-Dihydronaphthalene Glutathione-Lyase (Epoxide-Forming) | GSH + 1-Nitronaphthalene-7,8-oxide ⇌ 1-Nitro-7-glutathionyl-8-hydroxy-7,8-dihydronaphthalene | cytosol | 2.5.1.18 | hsi:BOX17_13615 or mrm:A7982_02346 | -
Trichloroethanol:NAD+ oxidoreductase | Chloral hydrate + NADH + H+ ⇌ Trichloroethanol + H2O + NAD | cytosol | 1.1.1.1 | btc:CT43_CH3435 or fcr:HYN56_16505 or mrub:DEO27_011740 | -

Genes: hsi:BOX17_13615, mrm:A7982_02346, btc:CT43_CH3435, fcr:HYN56_16505, mrub:DEO27_011740